Pathway: Two-component system - Halobacteriovorax marinus
KEGG pathway bmx02020
Organism: Halobacteriovorax marinus (Prokaryotes > Bacteria > Bdellovibrionota > Halobacteriovorax)
Projected from a reference pathway through KEGG orthologs, so not all of it need apply to this organism.
Class: Environmental Information Processing > Signal transduction

Two-component signal transduction systems enable bacteria to sense, respond, and adapt to changes in their environment or in their intracellular state. Each two-component system consists of a sensor protein-histidine kinase (HK) and a response regulator (RR). In the prototypical two-component pathway, the sensor HK phosphorylates its own conserved His residue in response to a signal(s) in the environment. Subsequently, the phosphoryl group of HK is transferred onto a specific Asp residue on the RR. The activated RR can then effect changes in cellular physiology, often by regulating gene expression. Two-component pathways thus often enable cells to sense and respond to stimuli by inducing changes in transcription.

## Interactions and regulation (reference wiring, genes placed by orthology)
  Orthophosphate is linked to BMS_2390 [phoR]/BMS_2057 [phoR] (relation type not given).
  BMS_2390 [phoR]/BMS_2057 [phoR] activates phoB/BMS_0431 [phoB] and BMS_2056 [phoB1] by phosphorylation.
  phoB/BMS_0431 [phoB] induces expression of phoB.
  BMS_2056 [phoB1] induces expression of phoB.
  BMS_3201 [atoC] induces expression of BMS_1367 [ACAT]/BMS_1822 [ACAT]/BMS_2765 [ACAT].
  rpoN induces expression of pilE.
  The complex of cheA + BMS_0294 [mcp] group (BMS_0294 [mcp], BMS_1182 [mcp], BMS_1079 [mcp], BMS_1091 [mcp], BMS_1224 [mcp], BMS_2634 [mcp], BMS_3330 [mcp]) + cheW activates cheY group (cheY, BMS_2364 [cheY], BMS_1535 [cheY], BMS_2846 [cheY], BMS_2347 [cheY], BMS_2062 [cheY]) and cheB by phosphorylation.
  cheB inhibits BMS_0294 [mcp] group by demethylation.
  cheR/BMS_2633 [cheR] activates BMS_0294 [mcp] group by methylation.
  BMS_0403 [vanRB] induces expression of BMS_0851 [vanY].
  AI-2 is linked to BMS_2530 [luxP] (relation type not given).
  BMS_0680 [regB] activates BMS_0681 [regA] by phosphorylation.
  BMS_0681 [regA] induces expression of BMS_2731 [nifA], BMS_1401 [ccoNO] and BMS_1399 [ccoP].
  flgM inhibits BMS_0566 [fliA].

## Genes
  BMS_2390: two-component sensor kinase [K07636; EC 2.7.13.3]
  BMS_2057: putative sensor kinase protein [K07636; EC 2.7.13.3]
  phoB (BMS_2389): phosphate regulon transcriptional regulatory protein [K07657]
  BMS_0431: putative positive response regulator for pho regulon, sensor is PhoR (or CreC) [K07657]
  BMS_2056: two-component response regulator [K07658]
  phoB (BMS_1913): alkaline phosphatase III precursor [K01077; EC 3.1.3.1]
  pstS (BMS_2384): phosphate-binding periplasmic protein [K02040]
  BMS_1765: putative metal transport-related, exported protein [K07798]
  BMS_1764: putative cation efflux system protein [K07787]
  fliC1 (BMS_0081): putative flagellin FliC [K02406]
  fliC2 (BMS_0082): fliC2 [K02406]
  fliC3 (BMS_0168): flagellin subunit [K02406]
  fliC4 (BMS_0169): flagellin subunit [K02406]
  fliC5 (BMS_2167): putative flagellin subunit [K02406]
  BMS_0566: RNA polymerase sigma factor WhiG [K02405]
  motA (BMS_2700): putative chemotaxis MotA protein [K02556]
  BMS_0217: putative cytochrome oxidase assembly protein [K02259; EC 1.17.99.9]
  dnaA (BMS_0001): Chromosomal replication initiator protein dnaA [K02313]
  BMS_1376: putative chromosomal replication initiator protein DnaA [K02313]
  BMS_0403: putative two-component response regulator [K18344]
  BMS_0851: putative membrane protein [K07260; EC 3.4.17.14]
  BMS_2990: putative UDP-glucose 6-dehydrogenase [K00066; EC 1.1.1.132]
  csrA (BMS_3361): carbon storage regulator homolog [K03563]
  BMS_2826: putative two-component system response regulator [K11624]
  BMS_1598: p pilus assembly protein, chaperone papd. p pilus assembly protein, chaperone papd [K07346]
  BMS_0172: putative pilus-related subunit [K02651]
  cpaB (BMS_0178): putative pilus assembly-related protein [K02279]
  cpaC (BMS_0179): putative pilus assembly-related protein [K02280]
  tadA (BMS_0180): putative pilus assembly-related protein [K02282, K02283; EC 7.4.2.8]
  cpaF (BMS_1635): putative tight adherance flp pilus assembly protein [K02283; EC 7.4.2.8]
  BMS_1415: putative bacterial secretion system protein [K02283; EC 7.4.2.8]
  tadB (BMS_0181): putative pilus assembly-related protein [K12510]
  BMS_3229: putative membrane protein [K12511]
  glnA (BMS_2227): glutamine synthetase [K01915; EC 6.3.1.2]
  BMS_2731: putative response regulator in two-component regulatory system [K02584]
  ntrC (BMS_3382): nitrogen regulation protein [K07713]
  BMS_2128: putative transcriptional regulatory protein [K07713]
  BMS_3201: putative response regulator in two-component regulatory system [K07714]
  BMS_1367: putative acetyl-CoA acyltransferase [K00626; EC 2.3.1.9]
  BMS_1822: putative thiolase [K00626; EC 2.3.1.9]
  BMS_2765: acetyl-CoA acetyltransferase [K00626; EC 2.3.1.9]
  rpoN (BMS_2674): RNA polymerase sigma-54 factor (sigma-N) [K03092]
  pilE (BMS_0122): pilin [K02650]
  cheR (BMS_1080): putative chemotaxis protein methyltransferase [K00575; EC 2.1.1.80]
  BMS_2633: putative chemotactic response, glutamate methyltransferase fusion protein [K00575; EC 2.1.1.80]
  BMS_0294: putative methyl-accepting chemotaxis sensory transducer [K03406]
  BMS_1182: putative methyl-accepting chemotaxis citrate transducer [K03406]
  BMS_1079: putative methyl-accepting chemotaxis protein [K03406]
  BMS_1091: putative methyl-accepting chemotaxis protein [K03406]
  BMS_1224: putative methyl-accepting chemotaxis protein [K03406]
  BMS_2634: putative methyl-accepting chemotaxis protein [K03406]
  BMS_3330: putative methyl-accepting chemotaxis protein [K03406]
  cheW (BMS_1082): putative chemotaxis protein [K03408]
  cheW (BMS_2636): positive regulator of CheA protein activity [K03408]
  cheA (BMS_2637): chemotaxis two-component sensor kinase [K03407; EC 2.7.13.3]
  BMS_2364: putative regulatory protein [K03413]
  cheY (BMS_0188): chemotaxis protein cheY homologue [K03413]
  BMS_1535: putative chemotaxis protein CheY [K03413]
  cheY (BMS_2170): chemotaxis protein CheY [K03413]
  BMS_2846: putative chemotaxis protein [K03413]
  BMS_2347: putative chemotaxis regulatory protein [K03413]
  BMS_2062: putative two-component system, response regulator [K03413]
  cheB (BMS_2632): chemotaxis response regulator protein-glutamate methylesterase [K03412; EC 3.1.1.61, 3.5.1.44]
  BMS_0504: putative two-component system, response regulator [K13589]
  BMS_2530: conserved hypothetical protein [K10910]
  BMS_0702: putative C4-dicarboxylate transporter, large subunit [K11690]
  BMS_3366: putative cyclic nucleotide-binding protein [K10914]
  BMS_1467: putative cyclic nucleotide-binding protein [K10914]
  BMS_0199: putative transcriptional regulator [K10914]
  BMS_1538: putative cyclic nucleotide-binding protein [K10914]
  BMS_2764: conserved hypothetical protein [K10914]
  glsA (BMS_1181): glutaminase [K01425; EC 3.5.1.2]
  BMS_0680: putative two component system, histidine kinase [K15011; EC 2.7.13.3]
  BMS_0681: putative two-component response regulator transcriptional regulatory protein [K15012]
  BMS_1401: putative cytochrome C oxidase subunit [K15862; EC 7.1.1.9]
  BMS_1399: putative cytochrome c [K00406]
  BMS_2839: putative outer membrane efflux protein [K12340]
  BMS_2805: putative low molecular weight protein-tyrosine-phosphatase [K25307; EC 3.1.3.48]
  BMS_2866: putative histidine kinase/response regulator fusion protein [K20974; EC 2.7.13.3]
  flgM (BMS_3357): putative flagella-related protein [K02398]

## Compounds on the reference map, across all species
Oxygen; Orthophosphate; L-Glutamate; D-Glucose; Manganese; Oxaloacetate; Zinc cation; Succinate; L-Aspartate; L-Glutamine; Copper; Nitrite; D-Glucose 6-phosphate; Fumarate; (S)-Malate; Citrate; Acetoacetate; CO; Potassium cation; Nitrate; Hydrogen; Nickel; Magnesium cation; Ubiquinone; Nitric oxide; L-Noradrenaline; Nitrogen; L-Adrenaline; Menaquinone; L-Fucose; Trimethylamine N-oxide; Bacitracin; Tetrathionate; (3R)-3-Hydroxydodecanoyl-[acyl-carrier protein]; 2-Demethylmenaquinone; Fe-enterobactin; Vancomycin; Lead; Polymyxin B; N-(3-(S)-Hydroxybutyryl)homoserine lactone; 3-Hydroxy-palmitic acid methyl ester; Ramoplanin A2; Colistin sulfate; Fe3+; AI-2; 3',5'-Cyclic diGMP; CAI-1; 12-Methyltetradecanoic acid; cis-11-Methyl-2-dodecenoic acid; AIP-1; CSP; AIP-2; AIP-3; AIP-4; AgrD1 peptide

## Related pathways
  Oxidative phosphorylation; Peptidoglycan biosynthesis; Nitrogen metabolism; Bacterial chemotaxis; Flagellar assembly; Bacterial secretion system
